Tetrahydrofolate interconversion in Chryseobacterium salivictor

Class: One-carbon metabolism. Proteins placed by automatic annotation (unreviewed entries).

Member: glycine hydroxymethyltransferase (EC 2.1.2.1). Genes: glyA (NBC122_01528, A0A4P6ZFF0)
  (6R)-5,10-methylene-5,6,7,8-tetrahydrofolate + glycine + H2O = (6S)-5,6,7,8-tetrahydrofolate + L-serine [RHEA:15481]
Member: methylenetetrahydrofolate reductase (NADH) (EC 1.5.1.54); methylenetetrahydrofolate reductase [NAD(P)H] (EC 1.5.1.20). Genes: metF (NBC122_00485, A0A4V1AKT0)
  (6S)-5-methyl-5,6,7,8-tetrahydrofolate + NAD(+) = (6R)-5,10-methylene-5,6,7,8-tetrahydrofolate + NADH + H(+) [RHEA:19821]
Member: methylenetetrahydrofolate dehydrogenase (NADP(+)) (EC 1.5.1.5); methenyltetrahydrofolate cyclohydrolase (EC 3.5.4.9). Genes: folD (NBC122_00758, A0A4P6ZDI8)
  (6R)-5,10-methylene-5,6,7,8-tetrahydrofolate + NADP(+) = (6R)-5,10-methenyltetrahydrofolate + NADPH [RHEA:22812]
  (6R)-5,10-methenyltetrahydrofolate + H2O = (6R)-10-formyltetrahydrofolate + H(+) [RHEA:23700]
